MapMan bin: External stimuli response > pathogen > defense mechanisms
Species: Pisum sativum
Database: MapMan bin assignment (PLAZA 5.0)
Identifier: 26.9.3
Parent bin: External stimuli response > pathogen
Child terms with annotated genes: External stimuli response > pathogen > defense mechanisms > systemic acquired resistance (SAR) (20); External stimuli response > pathogen > defense mechanisms > defensin activities (28); External stimuli response > pathogen > defense mechanisms > WRKY33-dependent plant immunity (6); External stimuli response > pathogen > defense mechanisms > pathogen polygalacturonase inhibitor (PGIP) (11)

External stimuli response > pathogen > defense mechanisms > systemic acquired resistance (SAR) (20):
Psat1g022360, Psat4g011160, Psat3g079000, Psat1g217960, Psat3g013560, Psat2g052560, Psat5g025320, Psat0s2347g0040, Psat1g036680, Psat1g208680, Psat7g118360, Psat4g056120, Psat3g013600, Psat6g195800, Psat7g011400, Psat2g119360, Psat5g024080, Psat4g145320, Psat7g011360, Psat4g018680

External stimuli response > pathogen > defense mechanisms > defensin activities (28):
- Psat0s1947g0080
- Psat0s3049g0040
- Psat0s3712g0120
- Psat0s6466g0040
- Psat0ss7890g0040
- Psat0ss7890g0080
- Psat0ss7890g0160
- Psat1g080880
- Psat1g135840
- Psat1g144880
- Psat1g145080
- Psat2g049760
- Psat2g052240
- Psat4g112000
- Psat4g112240
- Psat4g112280
- Psat4g112360
- Psat4g112680
- Psat4g203560
- Psat4g203640
- Psat4g205640
- Psat4g205720
- Psat5g057240
- Psat5g057280
- Psat5g242600
- Psat6g103440
- Psat7g040440
- Psat7g041040

External stimuli response > pathogen > defense mechanisms > WRKY33-dependent plant immunity (6):
Psat2g054280, Psat5g151240, Psat3g078800, Psat4g145360, Psat3g123560, Psat5g220360

External stimuli response > pathogen > defense mechanisms > pathogen polygalacturonase inhibitor (PGIP) (11):
Psat3g047600 Psat3g069920 Psat3g153320 Psat4g136200 Psat5g073360 Psat6g048520 Psat6g048560 Psat7g094320 Psat7g094360 Psat7g094840 Psat7g095440
